Ligand: CR1
Organism: Gallus gallus

Receptors in cell-cell communication lists:
- ITGA4: listed by ConnectomeDB2025; inferred from the human pair; PMID 35802072
- ITGA9: listed by ConnectomeDB2025; inferred from the human pair; PMID 35802072
- ITGB1 (Integrin beta-1): listed by ConnectomeDB2025; inferred from the human pair; PMID 35802072
- PEAR1: listed by ConnectomeDB2025; inferred from the human pair; PMID 36792666
- TEK: listed by ConnectomeDB2025; inferred from the human pair; PMID 37097004
- TIE1: listed by ConnectomeDB2025; inferred from the human pair; PMID 37097004, 37338522